XMP biosynthesis via de novo pathway in Mucilaginibacter gilvus

Class: Purine metabolism. Proteins placed by automatic annotation (unreviewed entries).

Sub-pathway: XMP from IMP
Step 1 of 1: IMP dehydrogenase (EC 1.1.1.205). Genes: guaB (EPL05_09355, A0A444MRH1)
  IMP + NAD(+) + H2O = XMP + NADH + H(+) [RHEA:11708]
